Pentose phosphate pathway in Corynebacterium camporealensis

Class: Carbohydrate degradation. Proteins placed by automatic annotation (unreviewed entries).

Sub-pathway: D-glyceraldehyde 3-phosphate and beta-D-fructose 6-phosphate from D-ribose 5-phosphate and D-xylulose 5-phosphate (non-oxidative stage)
Step 2 of 3: transaldolase (EC 2.2.1.2). Genes: tal (UL81_06260, A0A0F6QWX0)
  D-sedoheptulose 7-phosphate + D-glyceraldehyde 3-phosphate = D-erythrose 4-phosphate + beta-D-fructose 6-phosphate [RHEA:17053]

Sub-pathway: D-ribulose 5-phosphate from D-glucose 6-phosphate (oxidative stage)
Step 1 of 3: glucose-6-phosphate dehydrogenase (NADP(+)) (EC 1.1.1.49); glucose-6-phosphate dehydrogenase [NAD(P)(+)] (EC 1.1.1.363). Genes: zwf (UL81_06265, A0A0F6TAM2)
  D-glucose 6-phosphate + NADP(+) = 6-phospho-D-glucono-1,5-lactone + NADPH + H(+) [RHEA:15841]
Step 2 of 3: 6-phosphogluconolactonase (EC 3.1.1.31). Genes: pgl (UL81_06275, A0A0F6QYF7)
  6-phospho-D-glucono-1,5-lactone + H2O = 6-phospho-D-gluconate + H(+) [RHEA:12556]
Step 3 of 3: phosphogluconate dehydrogenase (NADP(+)-dependent, decarboxylating) (EC 1.1.1.44). Genes: yqjI (UL81_05865, A0A0F6QW05)
  6-phospho-D-gluconate + NADP(+) = D-ribulose 5-phosphate + CO2 + NADPH [RHEA:10116]
